Streptomycin biosynthesis - Methanosarcina barkeri MS
KEGG pathway mby00521
Organism: Methanosarcina barkeri MS (Prokaryotes > Archaea > Methanobacteriota > Methanosarcina)
Derived from the reference map by orthology, which does not show that the pathway is active here.
Class: Metabolism > Biosynthesis of other secondary metabolites

Streptomycin is an aminocyclitol-aminoglycoside antibiotic produced by Streptomyces griseus. Streptomycin consists of aminocyclitol (streptidine), 6-deoxyhexose (streptose), and N-methyl-L-glucosamine moieties, which are formed by independent biosynthetic pathways. All of the moieties are derived from D-glucose. The streptidine moiety is synthesized via myo-inositol, which is then oxidized at C-1 and transaminated to give scyllo-inosamine. After phosphorylation, the compound is transamidinated by arginine. The same procedure is repeated at the C-3 position. The streptose moiety is made from D-glucose via a dTDP-glucose pathway. The exact biosynthetic route for the N-methyl-L-glucosamine moiety is unknown, though the biosynthetic gene cluster have been proposed.

dTDP-L-Rha biosynthesis, Glc-1P => dTDP-L-Rha (module M00793, complete in this genome):
(1) D-Glucose 1-phosphate => dTDP-glucose. dTTP + D-Glucose 1-phosphate <=> Diphosphate + dTDP-glucose (R02328, EC 2.7.7.24). Catalysed by glucose-1-phosphate thymidylyltransferase: MSBRM_2480, MSBRM_2725; UDP-N-acetylglucosamine diphosphorylase / glucose-1-phosphate thymidylyltransferase / UDP-N-acetylgalactosamine diphosphorylase / glucosamine-1-phosphate N-acetyltransferase / galactosamine-1-phosphate N-acetyltransferase: MSBRM_2483.
(2) dTDP-glucose => dTDP-4-oxo-6-deoxy-D-glucose. dTDP-glucose <=> dTDP-4-oxo-6-deoxy-D-glucose + H2O (R06513, EC 4.2.1.46). Catalysed by dTDP-glucose 4,6-dehydratase: MSBRM_2727.
(3) dTDP-4-oxo-6-deoxy-D-glucose <=> dTDP-4-dehydro-beta-L-rhamnose (R06514, EC 5.1.3.13). Catalysed by dTDP-4-dehydrorhamnose 3,5-epimerase: MSBRM_1033, MSBRM_2728.
(4) dTDP-4-dehydro-beta-L-rhamnose => dTDP-L-rhamnose. dTDP-L-rhamnose + NADP+ <=> dTDP-4-dehydro-beta-L-rhamnose + NADPH + H+ (R02777, EC 1.1.1.133). Catalysed by dTDP-4-dehydrorhamnose reductase: MSBRM_2726.

Further reactions:
  D-Glucose 1-phosphate <=> D-Glucose 6-phosphate (R08639, EC 5.4.2.2). Catalysed by phosphomannomutase / phosphoglucomutase: MSBRM_0324, MSBRM_2207.
  D-Glucose 6-phosphate <=> 1D-myo-Inositol 3-phosphate (R07324, EC 5.5.1.4). Catalysed by myo-inositol-1-phosphate synthase: MSBRM_3462.
  1D-myo-Inositol 3-phosphate => myo-Inositol. 1D-myo-Inositol 3-phosphate + H2O <=> myo-Inositol + Orthophosphate (R01187, EC 3.1.3.25). Catalysed by myo-inositol-1(or 4)-monophosphatase: MSBRM_2241.

Compounds on the reference map, across all species:
D-Glucose; D-Glucose 6-phosphate; D-Glucose 1-phosphate; myo-Inositol; Streptomycin; dTDP-4-dehydro-beta-L-rhamnose; 2,4,6/3,5-Pentahydroxycyclohexanone; dTDP-glucose; Streptidine 6-phosphate; Streptomycin 6-phosphate; 1-Amino-1-deoxy-scyllo-inositol; Dihydrostreptomycin 6-phosphate; 1-Amino-1-deoxy-scyllo-inositol 4-phosphate; 1-Guanidino-1-deoxy-scyllo-inositol 4-phosphate; 1D-1-Guanidino-3-amino-1,3-dideoxy-scyllo-inositol; dTDP-L-rhamnose; dTDP-L-dihydrostreptose; 1D-myo-Inositol 3-phosphate; 1-Guanidino-1-deoxy-scyllo-inositol; 1D-1-Guanidino-1-deoxy-3-dehydro-scyllo-inositol; O-(1->4)-alpha-L-Dihydrostreptosyl-streptidine 6-phosphate; NDP-N-methyl-L-glucosamine; N1-Amidinostreptamine 6-phosphate; dTDP-4-oxo-6-deoxy-D-glucose

Modules complete in this genome:
  dTDP-L-Rha biosynthesis, Glc-1P => dTDP-L-Rha (M00793)

Related pathways:
  Polyketide sugar unit biosynthesis
